Nitrogen metabolism in Kluyveromyces dobzhanskii CBS 2104

Class: Energy metabolism. Proteins placed by automatic annotation (unreviewed entries).

Member: glutamate synthase (NADH) (EC 1.4.1.14). Genes: KLDO_g3236 (A0A0A8L7E4)
  2 L-glutamate + NAD(+) = L-glutamine + 2-oxoglutarate + NADH + H(+) [RHEA:13753]
